Pathway: Thiamine metabolism - Lacipirellula parvula
KEGG pathway lpav00730
Organism: Lacipirellula parvula (Prokaryotes > Bacteria > Planctomycetota > Lacipirellula)
Genes are placed on KEGG's reference pathway by orthology. The organism may not use every step.
Class: Metabolism > Metabolism of cofactors and vitamins

Thiamine biosynthesis, archaea, AIR (+ NAD+) => TMP/TPP (module M00896, partly present):
1) Glycine + NAD+ => ADP-5-ethyl-4-methylthiazole-2-carboxylate. Reaction R12026. No gene is listed for this step.
2) ADP-5-ethyl-4-methylthiazole-2-carboxylate => 2-(2-Carboxy-4-methylthiazol-5-yl)ethyl phosphate. Reaction R10711. No gene is listed for this step.
3) New starting compound: Aminoimidazole ribotide => 4-Amino-2-methyl-5-(phosphooxymethyl)pyrimidine. Aminoimidazole ribotide + S-Adenosyl-L-methionine <=> 4-Amino-2-methyl-5-(phosphooxymethyl)pyrimidine + 5'-Deoxyadenosine + L-Methionine + Formate + CO (R03472, EC 4.1.99.17). Catalysed by phosphomethylpyrimidine synthase: PLANPX_3737.
4) 4-Amino-2-methyl-5-(phosphooxymethyl)pyrimidine => 4-Amino-5-hydroxymethyl-2-methylpyrimidine diphosphate. Reaction R04509. No gene is listed for this step.
5) 4-Amino-5-hydroxymethyl-2-methylpyrimidine diphosphate + 2-(2-Carboxy-4-methylthiazol-5-yl)ethyl phosphate => Thiamin monophosphate. 4-Amino-5-hydroxymethyl-2-methylpyrimidine diphosphate + 2-(2-Carboxy-4-methylthiazol-5-yl)ethyl phosphate <=> Thiamin monophosphate + Diphosphate + CO2 (R10712, EC 2.5.1.3). Catalysed by thiamine-phosphate pyrophosphorylase: PLANPX_5027.
6) Thiamin monophosphate => Thiamin diphosphate. ATP + Thiamin monophosphate <=> ADP + Thiamin diphosphate (R00617, EC 2.7.4.16). Catalysed by thiamine-monophosphate kinase: PLANPX_2239.

Further reactions:
  1-Deoxy-D-xylulose 5-phosphate + Iminoglycine + Thiocarboxy-[sulfur-carrier protein] => 2-[(2R,5Z)-2-Carboxy-4-methylthiazol-5(2H)-ylidene]ethyl phosphate. 1-Deoxy-D-xylulose 5-phosphate + Iminoglycine + Thiocarboxy-[sulfur-carrier protein] <=> 2-[(2R,5Z)-2-Carboxy-4-methylthiazol-5(2H)-ylidene]ethyl phosphate + Sulfur-carrier protein + 2 H2O (R10247, EC 2.8.1.10). Catalysed by thiazole synthase: PLANPX_4988.
  Thiamin monophosphate => Thiamine. Thiamin monophosphate + H2O <=> Thiamine + Orthophosphate (R02135, EC 3.1.3.1, 3.1.3.100). Catalysed by alkaline phosphatase: PLANPX_0476; ribosome biogenesis GTPase / thiamine phosphate phosphatase: PLANPX_2213.
  4-Amino-5-hydroxymethyl-2-methylpyrimidine diphosphate + 4-Methyl-5-(2-phosphooxyethyl)thiazole => Thiamin monophosphate. 4-Amino-5-hydroxymethyl-2-methylpyrimidine diphosphate + 4-Methyl-5-(2-phosphooxyethyl)thiazole <=> Diphosphate + Thiamin monophosphate (R03223, EC 2.5.1.3). Catalysed by thiamine-phosphate pyrophosphorylase: PLANPX_5027.
  Thiamin diphosphate => Thiamin monophosphate. Thiamin diphosphate + H2O <=> Thiamin monophosphate + Orthophosphate (R00615, EC 3.6.1.-). Catalysed by ribosome biogenesis GTPase / thiamine phosphate phosphatase: PLANPX_2213.
  Thiamin diphosphate => Thiamin triphosphate. Thiamin diphosphate + ADP <=> Thiamin triphosphate + AMP (R11319, EC 2.7.4.3). Catalysed by adenylate kinase: PLANPX_5994.
  D-Glyceraldehyde 3-phosphate + Pyruvate => 1-Deoxy-D-xylulose 5-phosphate. Pyruvate + D-Glyceraldehyde 3-phosphate <=> 1-Deoxy-D-xylulose 5-phosphate + CO2 (R05636, EC 2.2.1.7). Catalysed by 1-deoxy-D-xylulose-5-phosphate synthase: PLANPX_3724.
  [Enzyme]-cysteine + L-Cysteine => [Enzyme]-S-sulfanylcysteine. [Enzyme]-cysteine + L-Cysteine <=> [Enzyme]-S-sulfanylcysteine + L-Alanine (R07460, EC 2.8.1.7). Catalysed by cysteine desulfurase: PLANPX_2586, PLANPX_6136.
